# Protein modification > phosphorylation > protein serine/threonine phosphatase superfamily > PPP Fe-Zn-dependent phosphatase families > PP7-class phosphatase

Organism: Allium sativum
Source: MapMan bin assignment (PLAZA 5.0)

Genes assigned to this bin (1):
- Asa7G00887

Identifier: 18.4.25.1.6
Parent bin: Protein modification > phosphorylation > protein serine/threonine phosphatase superfamily > PPP Fe-Zn-dependent phosphatase families
